Betaine biosynthesis via choline pathway in Diaporthe helianthi

Class: Amine and polyamine biosynthesis. Proteins placed by automatic annotation (unreviewed entries).

Sub-pathway: betaine aldehyde from choline (monooxygenase route)
Step 1 of 1: choline monooxygenase (EC 1.14.15.7). Genes: DHEL01_v211842 (A0A2P5HHP6), DHEL01_v208463 (A0A2P5HS98), DHEL01_v201670 (A0A2P5IBP6), DHEL01_v200338 (A0A2P5IFK4)
  choline + 2 reduced [2Fe-2S]-[ferredoxin] + O2 + 2 H(+) = betaine aldehyde hydrate + 2 oxidized [2Fe-2S]-[ferredoxin] + H2O [RHEA:17769]
